# ABC transporters - Minicystis rosea
KEGG pathway mrm02010
Organism: Minicystis rosea (Prokaryotes > Bacteria > Myxococcota > Minicystis)
Projected from a reference pathway through KEGG orthologs, so not all of it need apply to this organism.
Class: Environmental Information Processing > Membrane transport

[Interactions and regulation (reference wiring, genes placed by orthology)]
* Sulfate/Thiosulfate is linked to the complex of A7982_08542 [cysA] + A7982_11787 [cysW] + A7982_11788 [cysU] (relation type not given).
* Orthophosphate is linked to the complex of A7982_00145 [pstB] + A7982_00146 [pstA] + A7982_00147 [pstC] + A7982_00148 [pstS] (relation type not given).
* Molybdate is linked to the complex of A7982_12708 [modC] + A7982_12707 [modB] + A7982_12706 [modA] (relation type not given).
* Lipoprotein is linked to the complex of A7982_00277 [lolD]/A7982_10466 [lolD] + A7982_00276 [lolC_E_F]/A7982_10467 [lolC_E_F]/A7982_13036 [lolC_E_F] (relation type not given).
* Lipopolysaccharide is linked to A7982_07032 [lptB] (relation type not given).
* Heme is linked to the complex of A7982_09240 [ccmA] + A7982_00186 [ccmB] + A7982_10598 [ccmC] (relation type not given).
* Maltose/Maltodextrin is linked to A7982_04471 [msmX]/A7982_10658 [msmX]/A7982_11335 [msmX] (relation type not given).
* Betaine/Choline/L-Proline is linked to the complex of A7982_07702 [opuA] + A7982_07701 [opuC] (relation type not given).
* Galactose oligosaccharide/Cyclomaltodextrin/Maltodextrin is linked to the complex of A7982_04471 [msmX]/A7982_10658 [msmX]/A7982_11335 [msmX] + A7982_10656 [ganQ] + A7982_10657 [cycB] (relation type not given).
* L-Valine/L-Leucine/L-Isoleucine is linked to the complex of A7982_08891 [livF] + A7982_08892 [livG] + A7982_08893 [livM] + A7982_09368 [livH] + A7982_12543 [livK] group (A7982_12543 [livK], A7982_09367 [livK], A7982_00716 [livK], A7982_10209 [livK]) (relation type not given).
* Melibiose/Raffinose/Isomaltotriose is linked to A7982_04471 [msmX]/A7982_10658 [msmX]/A7982_11335 [msmX] (relation type not given).
* Mannitol/D-Sorbitol is linked to A7982_04471 [msmX]/A7982_10658 [msmX]/A7982_11335 [msmX] (relation type not given).
* Sucrose/Maltose/alpha,alpha-Trehalose is linked to A7982_04471 [msmX]/A7982_10658 [msmX]/A7982_11335 [msmX] (relation type not given).
* alpha,alpha-Trehalose/Maltose is linked to the complex of A7982_11336 [thuG] + A7982_11337 [thuF] + A7982_11338 [thuE] (relation type not given).
* Cellobiose is linked to A7982_04471 [msmX]/A7982_10658 [msmX]/A7982_11335 [msmX] (relation type not given).
* alpha-1,5-L-Arabinobiose/alpha-1,5-L-Arabinotriose/alpha-1,5-L-Arabinotetraose is linked to A7982_04471 [msmX]/A7982_10658 [msmX]/A7982_11335 [msmX] (relation type not given).
* Chitobiose is linked to A7982_04471 [msmX]/A7982_10658 [msmX]/A7982_11335 [msmX] (relation type not given).
* Phospholipid is linked to the complex of A7982_04097 [mlaF] group (A7982_04097 [mlaF], A7982_00178 [mlaF], A7982_02781 [mlaF], A7982_01703 [mlaF]) + A7982_09274 [mlaE] group (A7982_09274 [mlaE], A7982_08724 [mlaE], A7982_01644 [mlaE], A7982_01645 [mlaE]) + A7982_07672 [mlaC] + A7982_13102 [mlaD] group (A7982_13102 [mlaD], A7982_09851 [mlaD], A7982_00179 [mlaD], A7982_01702 [mlaD]) (relation type not given).
* D-Glucose/D-Mannose is linked to A7982_04471 [msmX]/A7982_10658 [msmX]/A7982_11335 [msmX] (relation type not given).
* Adenosine/Inosine/Uridine is linked to the complex of A7982_09370 [bmpA] + A7982_06427 [nupC] + A7982_06424 [nupA] + A7982_06426 [nupB] (relation type not given).
* Zinc cation is linked to the complex of A7982_11976 [znuC] + A7982_11975 [znuB] + A7982_11977 [znuA] (relation type not given).
* AI-2/D-Ribose/D-Xylose is linked to the complex of A7982_05261 [rbsA] + A7982_05260 [rbsC]/A7982_05253 [rbsC] + A7982_05262 [rbsB]/A7982_05254 [rbsB] (relation type not given).
* sn-Glycerol 3-phosphate is linked to the complex of A7982_08800 [ugpC] + A7982_08803 [ugpE] + A7982_08802 [ugpA] + A7982_08801 [ugpB] (relation type not given).

[Genes]
* A7982_11789: Sulfate and thiosulfate binding protein CysP [K23163]
* A7982_11788: Sulfate transport system permease protein CysT [K02046]
* A7982_11787: Sulfate transport system permease protein CysW [K02047]
* A7982_08542: Sulfate and thiosulfate import ATP-binding protein CysA [K02045; EC 7.3.2.3]
* A7982_12706: Molybdenum ABC transporter, periplasmic molybdenum-binding protein ModA [K02020]
* A7982_12707: Molybdenum transport system permease protein ModB [K02018]
* A7982_12708: Ferric iron ABC transporter, ATP-binding protein [K02017; EC 7.3.2.5]
* A7982_07701: L-proline glycine betaine binding ABC transporter protein ProX [K05845]
* A7982_07702: putative ABC transporter ATP-binding protein [K05847; EC 7.6.2.9]
* A7982_04471: Maltose/maltodextrin transport ATP-binding protein MalK [K10112; EC 7.5.2.-]
* A7982_10658: Glycerol-3-phosphate ABC transporter, ATP-binding protein UgpC [K10112; EC 7.5.2.-]
* A7982_11335: Maltose/maltodextrin transport ATP-binding protein MalK [K10112; EC 7.5.2.-]
* A7982_10657: Maltose/maltodextrin ABC transporter, permease protein MalF [K15770]
* A7982_10656: Maltose/maltodextrin ABC transporter, permease protein MalG [K15772]
* A7982_11338: Maltose/maltodextrin ABC transporter, substrate binding periplasmic protein MalE [K10236]
* A7982_11337: Maltose/maltodextrin ABC transporter, permease protein MalF [K10237]
* A7982_11336: Maltose/maltodextrin ABC transporter, permease protein MalG [K10238]
* A7982_07672: ABC-type transport system protein [K07323]
* A7982_13102: hypothetical protein [K02067]
* A7982_09851: virulence factor Mce family protein [K02067]
* A7982_00179: Mammalian cell entry related domain protein [K02067]
* A7982_01702: Hypothetical protein [K02067]
* A7982_09274: ABC transporter permease protein [K02066]
* A7982_08724: ABC-type transport system protein [K02066]
* A7982_01644: ABC-type transport system protein [K02066]
* A7982_01645: ABC-type transport system protein [K02066]
* A7982_04097: ABC-type transport system protein [K02065]
* A7982_00178: Methionine ABC transporter ATP-binding protein [K02065]
* A7982_02781: Methionine ABC transporter ATP-binding protein [K02065]
* A7982_01703: Methionine ABC transporter ATP-binding protein [K02065]
* A7982_09370: Nucleoside ABC transporter, periplasmic nucleoside-binding protein [K07335]
* A7982_06426: ABC transporter, permease protein [K23535]
* A7982_06427: Sugar ABC transporter, permease protein [K23536]
* A7982_06424: Nucleoside ABC transporter, ATP-binding protein [K23537]
* A7982_05262: Ribose ABC transport system, periplasmic ribose-binding protein RbsB [K10439]
* A7982_05254: DNA-binding response regulator, AraC family protein [K10439]
* A7982_05260: Ribose ABC transport system, permease protein RbsC [K10440]
* A7982_05253: Ribose ABC transport system, permease protein RbsC [K10440]
* A7982_05261: Ribose ABC transport system, ATP-binding protein RbsA [K10441; EC 7.5.2.7]
* A7982_08801: Glycerol-3-phosphate ABC transporter, periplasmic glycerol-3-phosphate-binding protein [K05813]
* A7982_08802: N-Acetyl-D-glucosamine ABC transport system, permease protein 1 [K05814]
* A7982_08803: sugar ABC transporter, permease protein [K05815]
* A7982_08800: Glycerol-3-phosphate ABC transporter, ATP-binding protein UgpC [K05816; EC 7.6.2.10]
* A7982_00148: Phosphate ABC transporter, periplasmic phosphate-binding protein PstS [K02040]
* A7982_00147: Phosphate transport system permease protein PstC [K02037]
* A7982_00146: Phosphate transport system permease protein PstA [K02038]
* A7982_00145: Phosphate transport ATP-binding protein PstB [K02036; EC 7.3.2.1]
* A7982_12543: Branched-chain amino acid ABC transporter, amino acid-binding protein [K01999]
* A7982_09367: Branched-chain amino acid ABC transporter, amino acid-binding protein [K01999]
* A7982_00716: Branched-chain amino acid ABC transporter, amino acid-binding protein [K01999]
* A7982_10209: Branched-chain amino acid ABC transporter, amino acid-binding protein [K01999]
* A7982_09368: High-affinity branched-chain amino acid transport system permease protein LivH [K01997]
* A7982_08893: Branched-chain amino acid transport system permease protein LivM [K01998]
* A7982_08892: Branched-chain amino acid transport ATP-binding protein LivG [K01995]
* A7982_08891: Branched-chain amino acid transport ATP-binding protein LivF [K01996]
* A7982_11977: Cation ABC transporter, periplasmic cation-binding protein [K09815]
* A7982_11975: Manganese transport system membrane protein mntB [K09816]
* A7982_11976: ABC transporter [K09817; EC 7.2.2.20]
* A7982_00276: Lipoprotein releasing system transmembrane protein LolC [K09808]
* A7982_10467: Lipoprotein releasing system transmembrane protein LolC [K09808]
* A7982_13036: Lipoprotein releasing system transmembrane protein LolC [K09808]
* A7982_00277: Lipoprotein releasing system ATP-binding protein LolD [K09810; EC 7.6.2.-]
* A7982_10466: ABC transporter [K09810; EC 7.6.2.-]
* A7982_10598: Cytochrome c-type biogenesis protein CcmC [K02195]
* A7982_00186: ABC transporter involved in cytochrome c biogenesis, CcmB subunit protein [K02194]
* A7982_09240: ABC transporter involved in cytochrome c biogenesis, ATPase component CcmA [K02193; EC 7.6.2.5]
* A7982_07032: Lipopolysaccharide ABC transporter, ATP-binding protein LptB [K06861; EC 7.5.2.5]
* A7982_09465: Cell division protein FtsX [K09811]
* A7982_09466: Cell division transporter, ATP-binding protein FtsE [K09812]
* A7982_06745: Transport ATP-binding protein CydD [K14698; EC 7.-.-.-]
* A7982_06744: Lipid A export ATP-binding/permease protein MsbA [K14699; EC 7.-.-.-]
* A7982_08242: ABC transporter, ATP-binding/permease protein [K18889]
* A7982_08241: Lipid A export ATP-binding/permease protein MsbA [K18890]
* A7982_10769: Macrolide export ATP-binding/permease protein MacB [K16013]
